Pathway: D-Amino acid metabolism - Fischerella sp. NIES-3754
KEGG pathway fis00470
Organism: Fischerella sp. NIES-3754 (Prokaryotes > Bacteria > Cyanobacteriota > Fischerella)
Projected from a reference pathway through KEGG orthologs, so not all of it need apply to this organism.
Class: Metabolism > Metabolism of other amino acids

[Reactions]
L-Alanine <=> D-Alanine (R00401, EC 5.1.1.1). Catalysed by alanine racemase: FIS3754_29970, FIS3754_42770.
D-Alanine => D-Alanyl-D-alanine. ATP + 2 D-Alanine <=> ADP + Orthophosphate + D-Alanyl-D-alanine (R01150, EC 6.3.2.4). Catalysed by D-alanine-D-alanine ligase: FIS3754_46770.
D-Glutamine => D-Glutamate. D-Glutamine + H2O <=> D-Glutamate + Ammonia (R01579, EC 3.5.1.2). Catalysed by glutaminase: FIS3754_28860, FIS3754_39520; phosphoribosylformylglycinamidine synthase subunit PurQ / glutaminase: FIS3754_35980.
D-Glutamate => 5-Oxo-D-proline. D-Glutamate <=> 5-Oxo-D-proline + H2O (R01583, EC 4.2.1.48). Catalysed by D-glutamate cyclase: FIS3754_24270.
D-Glutamate => UDP-N-acetylmuramoyl-L-alanyl-D-glutamate. ATP + UDP-N-acetylmuramoyl-L-alanine + D-Glutamate <=> ADP + Orthophosphate + UDP-N-acetylmuramoyl-L-alanyl-D-glutamate (R02783, EC 6.3.2.9). Catalysed by UDP-N-acetylmuramoylalanine--D-glutamate ligase: FIS3754_18180.
D-Glutamate => N-Acetyl-D-glutamate. D-Glutamate + Acetyl-CoA <=> N-Acetyl-D-glutamate + CoA (R13096, EC 2.3.1.-). Catalysed by D-glutamate N-acetyltransferase: FIS3754_07950.
N-Acetyl-D-glutamate <=> N-Acetyl-L-glutamate (R13097, EC 5.1.1.25). Catalysed by L-Ala-D/L-Glu epimerase / N-acetyl-D-glutamate racemase: FIS3754_07940.
L-Glutamate <=> D-Glutamate (R00260, EC 5.1.1.3). Catalysed by glutamate racemase: FIS3754_14140.
LL-2,6-Diaminoheptanedioate <=> meso-2,6-Diaminoheptanedioate (R02735, EC 5.1.1.7). Catalysed by diaminopimelate epimerase: FIS3754_49910.
meso-2,6-Diaminoheptanedioate => L-Lysine. meso-2,6-Diaminoheptanedioate <=> L-Lysine + CO2 (R00451, EC 4.1.1.20). Catalysed by diaminopimelate decarboxylase: FIS3754_07500.
